AMP biosynthesis via de novo pathway in Pseudoprevotella muciniphila

Class: Purine metabolism. Proteins placed by automatic annotation (unreviewed entries).

Sub-pathway: AMP from IMP
Step 1 of 2: adenylosuccinate synthase (EC 6.3.4.4). Genes: purA (C7Y71_010455, A0A5P8E8X5)
  IMP + L-aspartate + GTP = N(6)-(1,2-dicarboxyethyl)-AMP + GDP + phosphate + 2 H(+) [RHEA:15753]
Step 2 of 2: adenylosuccinate lyase (EC 4.3.2.2). Genes: C7Y71_011255 (A0A5P8E921)
  (2S)-2-[5-amino-1-(5-phospho-beta-D-ribosyl)imidazole-4-carboxamido]succinate = 5-amino-1-(5-phospho-beta-D-ribosyl)imidazole-4-carboxamide + fumarate [RHEA:23920]
  N(6)-(1,2-dicarboxyethyl)-AMP = fumarate + AMP [RHEA:16853]
